A KEGG organism pathway
Organism: Bordetella avium (Prokaryotes > Bacteria > Betaproteobacteria > Bordetella)
The steps and any description are KEGG's general ones. This genome's genes are matched to them by orthology.

## Reactions
3-Oxo-OPC8-CoA => OPC6-CoA. OPC6-CoA + Acetyl-CoA <=> CoA + 3-Oxo-OPC8-CoA (R07891, EC 2.3.1.16). Catalysed by acetyl-CoA acyltransferase: BAV2554.
3-Oxo-OPC6-CoA => OPC4-CoA. OPC4-CoA + Acetyl-CoA <=> CoA + 3-Oxo-OPC6-CoA (R07895, EC 2.3.1.16). Catalysed by acetyl-CoA acyltransferase: BAV2554.
3-Oxo-OPC4-CoA => (+)-7-Isojasmonic acid CoA. (+)-7-Isojasmonic acid CoA + Acetyl-CoA <=> CoA + 3-Oxo-OPC4-CoA (R07899, EC 2.3.1.16). Catalysed by acetyl-CoA acyltransferase: BAV2554.

## Compounds on the reference map, across all species
Phosphatidylcholine; Dimethylallyl diphosphate; (9S,13S,15Z)-12-Oxophyto-10,15-dienoate; (9Z,15Z)-(13S)-12,13-Epoxyoctadeca-9,11,15-trienoic acid; (9S,13S,15Z)-12-Oxo-10,11-dihydrophyto-15-enoate; 13(S)-HPOT; (9Z,12Z,15Z)-Octadecatrienoic acid; Pyrethrin I; Jasmone; (-)-Jasmonic acid; 3-Hexenol; Chrysanthemic acid; Cinerin I; Cinerin II; Pyrethrin II; Methyl jasmonate; Stearidonic acid; Traumatic acid; Traumatin; 3-Hexenal; 12-Oxo-9(Z)-dodecenoic acid; 13(S)-HOT; (+)-7-Isojasmonic acid; (+)-7-Isomethyljasmonate; Etherolenic acid; Colnelenic acid; 9(S)-HPOT; 9-Oxononanoic acid; 3,6-Nonadienal; 9,10-EOT; 10-OPDA; 9(S)-HOT; OPC8-CoA; trans-2-Enoyl-OPC8-CoA; 3-Oxo-OPC8-CoA; OPC6-CoA; trans-2-Enoyl-OPC6-CoA; 3-Oxo-OPC6-CoA; OPC4-CoA; trans-2-Enoyl-OPC4-CoA; 3-Oxo-OPC4-CoA; (+)-7-Isojasmonic acid CoA; 2(R)-HPOT; 2(R)-HOT; Heptadecatrienal; Norlinolenic acid; Volicitin; 17-Hydroxylinolenic acid; Jasmolin I; Jasmolin II; Chrysanthemol; Chrysanthemyl diphosphate; (3Z)-Hex-3-en-1-yl acetate; 9-Hydroxy-12-oxo-10(E),15(Z)-octadecadienoic acid; 9-Hydroxy-12-oxo-15(Z)-octadecenoic acid; iso-12-OPDA; 3,7-Didehydrojasmonate; (Z,S)-Jasmolone; Pyrethrolone; (Z,S)-Cinerolone; Chrysanthemal; Chrysanthemoyl-CoA; 10-Carboxychrysanthemol; 10-Carboxychrysanthemal; 10-Carboxychrysanthemic acid; Pyrethric acid; Pyrethroyl-CoA

This pathway is alpha-Linolenic acid metabolism - Bordetella avium.
KEGG pathway bav00592
Class: Metabolism > Lipid metabolism

## Related pathways
Terpenoid backbone biosynthesis
